Target: A0A8I6AN49
Organism: Rattus norvegicus (translated from human by orthology)
Identifier: A0A8I6AN49

Regulation collected from pathway and interaction resources:
Signalling regulators without a cited paper, each activates A0A8I6AN49: A0A0G2K8L3, A0A8I5ZXN2, A6HJQ8, A6HQ28, A6IM95, A6J6S3, A6JJR8, Akt1, Cdk5, Cdk7, Cdkl5, Csnk2a1, Dyrk3, Hipk4, Pdpk1, Plk1, Prkci, Srpk1, Stk38l, Wee1 [Wang]
Binding partners, no direction known: A0A8I6AN49 [HINT, Lit-BM-17; PMID 10918583, 11230181]; Gabarapl2 [HPRD, HuRI, IntAct, SPIKE; PMID 16189514, 25416956, 31515488]; Mlxip [BioGRID, HINT, HPRD, Lit-BM-17; PMID 20027290, 11073985, 12446771, 33961781]; Mlxipl [HINT, HPRD, Lit-BM-17; PMID 11230181, 33961781, 14742444, 20382893]; Mnt [HINT, HPRD, Lit-BM-17, SPIKE; PMID 10918583, 11230181, 33961781]; Mxd1 [HINT, Lit-BM-17; PMID 10918583, 11230181]; Tle5 [HuRI, InnateDB, IntAct; PMID 25416956, 31515488]